Chlamydia pecorum W73

Carbohydrate-active enzymes of this genome, by CAZy family (locus or protein name [GenBank protein]).
Taxonomy ID: 1234368
Lineage: cellular organisms; Bacteria; Pseudomonadati; PVC group; Chlamydiota; Chlamydiia; Chlamydiales; Chlamydiaceae; Chlamydia/Chlamydophila group; Chlamydia; Chlamydia pecorum
Glycoside Hydrolases (GH) in 4 proteins; GlycosylTransferases (GT) in 9 proteins; Carbohydrate Esterases (CE) in 1 proteins; Carbohydrate-Binding Modules (CBM) in 5 proteins

GH77 (1): CPE2_0441 (MalQ) [AGW38858.1]
GH171 (1): CPE2_0943 [AGW39334.1]
GT5 (1): CPE2_0782 (GlgA) [AGW39180.1]
GT19 (1): CPE2_0764 (LpxB) [AGW39163.1]
GT28 (1): CPE2_0819 (MurG) [AGW39217.1]
GT30 (1): CPE2_0589 (GseA) [AGW38995.1]
GT35 (1): CPE2_0460 (GlgP) [AGW38877.1]
GT44 (2): CPE2_0552 [AGW38961.1]; CPE2_0555 [AGW38964.1]
GT119 (2): CPE2_0820 (FtsW) [AGW39218.1]; CPE2_0859 [AGW39252.1]
CE11 (1): CPE2_0091 (LpxC) [AGW38518.1]
CBM48+GH13 (2): CPE2_0395 [AGW38813.1]; CPE2_0271 (GlgB) [AGW38691.1]
CBM50 (2): CPE2_0938 [AGW39330.1]; CPE2_0151 [AGW38576.1]
CBM50+CBM50 (1): CPE2_0821 [AGW39219.1]